volatile esters biosynthesis (during fruit ripening)

Organism: Brassica rapa ssp. Pekinensis
Source: ChinesecabbageCyc enzyme list, placed on PMN pathways by enzyme name (computationally predicted pathway/genome database)

Identifier: PWY-6801
Synonyms: ethylene-stimulated fruit ester biosynthesis
Pathway class: Metabolic Clusters; Phenylpropanoid Derivative Biosynthesis
Expected taxonomic range: Viridiplantae
Expected taxonomic range: Viridiplantae
References: PMID 21450321, 9177311, 20189207

Summary (from the reference record of this pathway):
The plant hormone ethylene plays an important role in the fruit ripening stages of climacteric fruits. It triggers the formation of complex sets of flavor and aroma volatiles at specific stages of fruit ripening [PMID 9177311]. In kiwi fruits, volatile esters are formed by the action of acyltransferases belonging to BAHD (benzyl alcohol-acetyl-, anthocyanin-O-hydroxy-cinnamoyl-, anthranilate-N-hydroxycinnamoyl/benzoyl-, deacetyl-vindoline) superfamily. The BAHD proteins use Coenzyme A (CoA)-thioesters as acyl donors, and one sub group of alcohol acyltransferases produce volatile esters that are associated with fruity aroma. The alcohol acylation of ripening specific acyltransferases was molecularly analyzed [PMID 21450321]. The fruit ester profiles of the kiwifruit cultivars reach peak levels at the soft end of their eating firmness stage [PMID 9177311]. Methylsulfanyl alkanoate and benzoate esters are part of the volatile profiles of kiwifruit [PMID 20189207]. ethanol is the major alcohol detected in kiwi cultivars and nearly 50% of volatile esters are ethyl esters. About this pathway The changes of volatile profiles in response to ethylene is well researched, and the above pathway documents the volatile ester formation during specific fruit ripening stages. The substrate preferences of the alcohol acyltransferase (AAT) was analyzed and found to be variable in the AAT transcripts of kiwifruit. AT16 possessed benzoyl-CoA:alcohol O-acyltransferase activity and AT9 has an acetyl-CoA:alcohol O-acyltransferase activity. Although ethanol is the main alcohol in ripe kiwifruit, AT16 and AT9 were more reactive with n-butanol as compared to ethanol [PMID 21450321].

Reaction steps:
1. butan-1-ol + acetyl-CoA => butyl acetate + coenzyme A (EC 2.3.1.84; RXN-12362)
   enzyme: butanol acetyltransferase, encoded by BRAA03G021390.3.5C, BRAA09G038580.3.5C, BRAA04G029430.3.5C, BRAA05G005810.3.5C, BRAA08G025290.3.5C
2. benzyl alcohol + benzoyl-CoA => benzyl benzoate + coenzyme A (EC 2.3.1.196; RXN-6724)
   enzyme: benzoyl-CoA:benzyl alcohol benzoyltransferase, encoded by BRAA02G039740.3.5C
3. benzoyl-CoA + butan-1-ol => butyl benzoate + coenzyme A (EC 2.3.1.84; RXN-18667)
   no enzyme is linked to this step in the database
4. propanoyl-CoA + butan-1-ol => butyl propanoate + coenzyme A (EC 2.3.1.84; RXN-18668)
   enzyme: propanoyl-CoA:butanol O-propanoyltransferase, encoded by BRAA03G021390.3.5C, BRAA09G038580.3.5C, BRAA04G029430.3.5C, BRAA05G005810.3.5C, BRAA08G025290.3.5C
5. acetyl-CoA + propan-1-ol => propyl acetate + coenzyme A (EC 2.3.1.84; RXN-18669)
   enzyme: acetyl-CoA:propanol O-acetyltransferase, encoded by BRAA03G021390.3.5C, BRAA09G038580.3.5C, BRAA04G029430.3.5C, BRAA05G005810.3.5C, BRAA08G025290.3.5C
6. propanoyl-CoA + ethanol => ethyl propanoate + coenzyme A (EC 2.3.1.84; RXN-18670)
   enzyme: propanoyl-CoA:ethanol O-propanoyltransferase, encoded by BRAA03G021390.3.5C, BRAA09G038580.3.5C, BRAA04G029430.3.5C, BRAA05G005810.3.5C, BRAA08G025290.3.5C
7. benzoyl-CoA + propan-1-ol => propyl benzoate + coenzyme A (EC 2.3.1.84; RXN-18671)
   no enzyme is linked to this step in the database

Genes (6): BRAA03G021390.3.5C, BRAA09G038580.3.5C, BRAA04G029430.3.5C, BRAA05G005810.3.5C, BRAA08G025290.3.5C, BRAA02G039740.3.5C
